microRNA family: miR-217 (seed ACUGCAU)
Species: Xenopus tropicalis
Database: TargetScanHuman 8.0
Description: Members: xtr-miR-217 UACUGCAUCAGGAACUGAUUGGAU
Method: default predictions from seed matches in 3' UTRs; a lower score predicts stronger repression; sites lie in this species' sequence aligned to the human 3' UTR, and genes are matched by the human symbol

Cumulative weighted context++ score -0.4 or lower (5):
gmps, kpna4, npas3, senp6, septin11

Score from -0.4 to -0.2 (30):
- adgrb3 (adhesion G protein-coupled receptor B3)
- clcn6 (chloride channel, voltage-sensitive 6)
- dock4 (dedicator of cytokinesis 4)
- dyrk1a (dual specificity tyrosine-(Y)-phosphorylation regulated kinase 1A)
- egr1 (early growth response 1)
- eif1b (eukaryotic translation initiation factor 1B)
- fam149b1 (family with sequence similarity 149 member B1)
- foxg1 (forkhead box G1)
- gabbr2 (gamma-aminobutyric acid (GABA) B receptor, 2)
- hnrnpa2b1 (heterogeneous nuclear ribonucleoprotein A2/B1)
- kcna3 (potassium channel, voltage gated shaker related subfamily A, member 3)
- lcor (ligand dependent nuclear receptor corepressor)
- luc7l3 (LUC7-like 3 pre-mRNA splicing factor)
- maf (v-maf avian musculoaponeurotic fibrosarcoma oncogene homolog)
- mapk1 (mitogen-activated protein kinase 1)
- ncoa7 (nuclear receptor coactivator 7)
- nt5c1b (5'-nucleotidase, cytosolic IB)
- NT5C1B-RDH14
- onecut2 (one cut homeobox 2)
- picalm (phosphatidylinositol binding clathrin assembly protein)
- rbfox1 (RNA binding fox-1 homolog 1)
- rims2 (regulating synaptic membrane exocytosis 2)
- RP11-113D6.10
- spin1 (spindlin 1)
- tcf7l2 (transcription factor 7 like 2)
- trim71 (tripartite motif containing 71, E3 ubiquitin protein ligase)
- wapl (WAPL cohesin release factor)
- wdfy4 (WDFY family member 4)
- yaf2 (YY1 associated factor 2)
- znf385d (zinc finger protein 385D)

Score weaker than -0.2, or not scored (58):
- actg1 (actin gamma 1)
- bcl11b (BCL11B, BAF complex component)
- ccnt2 (cyclin T2)
- dynll2 (dynein light chain LC8-type 2)
- tcf12 (transcription factor 12 (HTF4, helix-loop-helix transcription factors 4))
- rtf1 (RTF1 homolog, Paf1/RNA polymerase II complex component)
- ATP5J2-PTCD1
- epc1 (enhancer of polycomb homolog 1)
- nlgn1 (neuroligin 1)
- zswim6 (zinc finger SWIM-type containing 6)
- g3bp2 (G3BP stress granule assembly factor 2)
- mgat4a (alpha-1,3-mannosyl-glycoprotein 4-beta-N-acetylglucosaminyltransferase A)
- satb1 (SATB homeobox 1)
- il6st (interleukin 6 cytokine family signal transducer)
- zic1 (zinc finger protein ZIC 1)
- slitrk3 (SLIT and NTRK like family member 3)
- acvr2a (activin A receptor type 2A)
- msh6 (mutS homolog 6)
- agfg1 (ArfGAP with FG repeats 1)
- foxp1 (forkhead box P1)
- stau2 (staufen double-stranded RNA binding protein 2)
- rad23b (RAD23 homolog B, nucleotide excision repair protein)
- nipbl (NIPBL, cohesin loading factor)
- usp38 (ubiquitin specific peptidase 38)
- kcnh5 (potassium voltage-gated channel subfamily H member 5)
- pmpcb (peptidase (mitochondrial processing) beta)
- yy1 (YY1 transcription factor)
- srgap1 (SLIT-ROBO Rho GTPase activating protein 1)
- miga2 (mitoguardin 2)
- nova1 (neuro-oncological ventral antigen 1)
- gpm6a (glycoprotein M6A)
- eif4e (eukaryotic translation initiation factor 4E)
- nap1l1 (nucleosome assembly protein 1 like 1)
- ank3 (ankyrin 3, node of Ranvier (ankyrin G))
- mpped2 (metallophosphoesterase domain containing 2)
- fxr1 (FMR1 autosomal homolog 1)
- rfx7 (regulatory factor X7)
- qki (QKI, KH domain containing, RNA binding)
- tarbp2 (TARBP2 subunit of RISC loading complex)
- vsnl1 (visinin like 1)
- arid2 (AT-rich interaction domain 2)
- HIST1H2BF
- ywhab (tyrosine 3-monooxygenase/tryptophan 5-monooxygenase activation protein beta)
- taf1d (TATA box binding protein (TBP)-associated factor, RNA polymerase I, D, 41kDa)
- usp7 (ubiquitin specific peptidase 7 (herpes virus-associated))
- hspa9 (heat shock protein family A (Hsp70) member 9)
- hmgn3 (high mobility group nucleosomal binding domain 3)
- celf2 (CUGBP, Elav-like family member 2)
- atp1b1 (ATPase Na+/K+ transporting subunit beta 1)
- ptcd1 (pentatricopeptide repeat domain 1)
- mmgt1 (membrane magnesium transporter 1)
- mbd5 (methyl-CpG binding domain protein 5)
- med13 (mediator complex subunit 13)
- macf1 (microtubule actin crosslinking factor 1)
- ywhag (tyrosine 3-monooxygenase/tryptophan 5-monooxygenase activation protein gamma)
- sh3pxd2a (SH3 and PX domains 2A)
- prox1 (prospero homeobox 1)
- nf1 (neurofibromin 1)
